Lipoic acid metabolism - Candidatus Mycobacterium wuenschmannii
KEGG pathway mwu00785
Organism: Candidatus Mycobacterium wuenschmannii (Prokaryotes > Bacteria > Actinomycetota > Mycobacterium)
Genes are placed on KEGG's reference pathway by orthology. The organism may not use every step.
Class: Metabolism > Metabolism of cofactors and vitamins

## Pyruvate oxidation, pyruvate => acetyl-CoA (module M00307, complete in this genome)
1. Pyruvate + Thiamin diphosphate => 2-(alpha-Hydroxyethyl)thiamine diphosphate. Pyruvate + Thiamin diphosphate <=> 2-(alpha-Hydroxyethyl)thiamine diphosphate + CO2 (R00014, EC 1.2.4.1). Catalysed by pyruvate dehydrogenase E1 component: aceE (PT015_07455).
2. 2-(alpha-Hydroxyethyl)thiamine diphosphate + Enzyme N6-(lipoyl)lysine <=> [Dihydrolipoyllysine-residue acetyltransferase] S-acetyldihydrolipoyllysine + Thiamin diphosphate (R03270, EC 1.2.4.1). Catalysed by pyruvate dehydrogenase E1 component: aceE.
3. [Dihydrolipoyllysine-residue acetyltransferase] S-acetyldihydrolipoyllysine => Acetyl-CoA + Enzyme N6-(dihydrolipoyl)lysine. Acetyl-CoA + Enzyme N6-(dihydrolipoyl)lysine <=> CoA + [Dihydrolipoyllysine-residue acetyltransferase] S-acetyldihydrolipoyllysine (R02569, EC 2.3.1.12). Catalysed by pyruvate dehydrogenase E2 component (dihydrolipoyllysine-residue acetyltransferase): sucB (PT015_07230).
* Alternative to steps 1-3: Pyruvate => Acetyl-CoA. Pyruvate + CoA + NAD+ <=> Acetyl-CoA + CO2 + NADH + H+ (R00209, EC 1.2.1.104). Catalysed by pyruvate dehydrogenase E1 component: aceE; dihydrolipoyl dehydrogenase: lpdA (PT015_20950); pyruvate dehydrogenase E2 component (dihydrolipoyllysine-residue acetyltransferase): sucB.
4. Enzyme N6-(dihydrolipoyl)lysine <=> Enzyme N6-(lipoyl)lysine. Enzyme N6-(dihydrolipoyl)lysine + NAD+ <=> Enzyme N6-(lipoyl)lysine + NADH + H+ (R07618, EC 1.8.1.4). Catalysed by dihydrolipoyl dehydrogenase: lpdA.

## Lipoic acid biosynthesis, plants and bacteria, octanoyl-ACP => dihydrolipoyl-E2/H (module M00881, complete in this genome)
1. Octanoyl-[acp] => [Lipoyl-carrier protein E2]-N6-octanoyl-L-lysine. Octanoyl-[acp] + Lipoyl-carrier protein E2 <=> [Lipoyl-carrier protein E2]-N6-octanoyl-L-lysine + Acyl-carrier protein (R12427, EC 2.3.1.181). Catalysed by lipoyl(octanoyl) transferase: lipB (PT015_07240).
2. [Lipoyl-carrier protein E2]-N6-octanoyl-L-lysine => Enzyme N6-(dihydrolipoyl)lysine. [Lipoyl-carrier protein E2]-N6-octanoyl-L-lysine + [Fe-S] cluster scaffold protein carrying a [4Fe-4S]2+ cluster + 2 S-Adenosyl-L-methionine + 2 Reduced [2Fe-2S] ferredoxin + 8 H+ <=> Enzyme N6-(dihydrolipoyl)lysine + [Fe-S] cluster scaffold protein + 2 Hydrogen sulfide + 4 Fe2+ + 2 L-Methionine + 2 5'-Deoxyadenosine + 2 Oxidized [2Fe-2S] ferredoxin (R12423, EC 2.8.1.8). Catalysed by lipoyl synthase: lipA (PT015_07245).
3. From the substrate of step 1: Octanoyl-[acp] => [Glycine cleavage system H]-N6-octanoyl-L-lysine. Octanoyl-[acp] + Glycine cleavage system H <=> [Glycine cleavage system H]-N6-octanoyl-L-lysine + Acyl-carrier protein (R12428, EC 2.3.1.181). Catalysed by lipoyl(octanoyl) transferase: lipB.
4. [Glycine cleavage system H]-N6-octanoyl-L-lysine => Dihydrolipoylprotein. [Glycine cleavage system H]-N6-octanoyl-L-lysine + [Fe-S] cluster scaffold protein carrying a [4Fe-4S]2+ cluster + 2 S-Adenosyl-L-methionine + 2 Reduced [2Fe-2S] ferredoxin + 8 H+ <=> Dihydrolipoylprotein + [Fe-S] cluster scaffold protein + 2 Hydrogen sulfide + 4 Fe2+ + 2 L-Methionine + 2 5'-Deoxyadenosine + 2 Oxidized [2Fe-2S] ferredoxin (R12424, EC 2.8.1.8). Catalysed by lipoyl synthase: lipA.

## Glycine cleavage system (module M00621, complete in this genome)
1. Glycine + Lipoylprotein <=> [Protein]-S8-aminomethyldihydrolipoyllysine + CO2 (R03425, EC 1.4.4.2). Catalysed by glycine cleavage system P protein (glycine dehydrogenase): gcvP (PT015_05690).
2. [Protein]-S8-aminomethyldihydrolipoyllysine + Tetrahydrofolate <=> Dihydrolipoylprotein + 5,10-Methylenetetrahydrofolate + Ammonia (R04125, EC 2.1.2.10). Catalysed by glycine cleavage system T protein (aminomethyltransferase): gcvT (PT015_07200).
3. Dihydrolipoylprotein <=> Lipoylprotein. Dihydrolipoylprotein + NAD+ <=> Lipoylprotein + NADH + H+ (R03815, EC 1.8.1.4). Catalysed by dihydrolipoyl dehydrogenase: lpdA.
4. From the substrate of step 2: Glycine + Tetrahydrofolate => Ammonia + 5,10-Methylenetetrahydrofolate. Glycine + Tetrahydrofolate + NAD+ <=> 5,10-Methylenetetrahydrofolate + Ammonia + CO2 + NADH + H+ (R01221, EC 1.4.1.27). Catalysed by glycine cleavage system P protein (glycine dehydrogenase): gcvP; dihydrolipoyl dehydrogenase: lpdA; glycine cleavage system T protein (aminomethyltransferase): gcvT; glycine cleavage system H protein: gcvH (PT015_05665).

## Further reactions
* 2-Oxoglutarate + Thiamin diphosphate => 3-Carboxy-1-hydroxypropyl-ThPP. 2-Oxoglutarate + Thiamin diphosphate <=> 3-Carboxy-1-hydroxypropyl-ThPP + CO2 (R00621, EC 1.2.4.2). Catalysed by multifunctional 2-oxoglutarate metabolism enzyme: PT015_10680.
* 3-Carboxy-1-hydroxypropyl-ThPP + Enzyme N6-(lipoyl)lysine <=> [Dihydrolipoyllysine-residue succinyltransferase] S-succinyldihydrolipoyllysine + Thiamin diphosphate (R03316, EC 1.2.4.2). Catalysed by multifunctional 2-oxoglutarate metabolism enzyme: PT015_10680.
* [Dihydrolipoyllysine-residue succinyltransferase] S-succinyldihydrolipoyllysine => Succinyl-CoA + Enzyme N6-(dihydrolipoyl)lysine. Succinyl-CoA + Enzyme N6-(dihydrolipoyl)lysine <=> CoA + [Dihydrolipoyllysine-residue succinyltransferase] S-succinyldihydrolipoyllysine (R02570, EC 2.3.1.61). Catalysed by multifunctional 2-oxoglutarate metabolism enzyme: PT015_10680.

## Modules complete in this genome
* Glycine cleavage system (M00621)
* Pyruvate oxidation, pyruvate => acetyl-CoA (M00307)
* Lipoic acid biosynthesis, plants and bacteria, octanoyl-ACP => dihydrolipoyl-E2/H (M00881)
